AMP biosynthesis via de novo pathway in Variovorax guangxiensis

Class: Purine metabolism. Proteins placed by automatic annotation (unreviewed entries).

Sub-pathway: AMP from IMP
Step 1 of 2: adenylosuccinate synthase (EC 6.3.4.4). Genes: purA (EAH82_12150, A0A502DR13), purA (GGD71_005462, A0A840FPZ9), purA (GGD71_002898, A0A840FZP5)
  IMP + L-aspartate + GTP = N(6)-(1,2-dicarboxyethyl)-AMP + GDP + phosphate + 2 H(+) [RHEA:15753]
Step 2 of 2: adenylosuccinate lyase (EC 4.3.2.2). Genes: GGD71_003400 (A0A433MFW9), EAH82_09790 (A0A502DY22)
  N(6)-(1,2-dicarboxyethyl)-AMP = fumarate + AMP [RHEA:16853]
  (2S)-2-[5-amino-1-(5-phospho-beta-D-ribosyl)imidazole-4-carboxamido]succinate = 5-amino-1-(5-phospho-beta-D-ribosyl)imidazole-4-carboxamide + fumarate [RHEA:23920]

Not placed at a step:
Other members. Genes: GGD71_006517 (A0A840FZM3)
